# Butanoate metabolism - Rhodothermus marinus DSM 4252
KEGG pathway rmr00650
Organism: Rhodothermus marinus DSM 4252 (Prokaryotes > Bacteria > Rhodothermota > Rhodothermus)
The steps and any description are KEGG's general ones. This genome's genes are matched to them by orthology.
Class: Metabolism > Carbohydrate metabolism

## Reactions
- Acetyl-CoA <=> Acetoacetyl-CoA. 2 Acetyl-CoA <=> CoA + Acetoacetyl-CoA (R00238, EC 2.3.1.9). Catalysed by acetyl-CoA C-acetyltransferase: Rmar_1470, Rmar_1531.
- (S)-3-Hydroxy-3-methylglutaryl-CoA => Acetoacetate + Acetyl-CoA. (S)-3-Hydroxy-3-methylglutaryl-CoA <=> Acetyl-CoA + Acetoacetate (R01360, EC 4.1.3.4). Catalysed by hydroxymethylglutaryl-CoA lyase: Rmar_2658.
- Succinate semialdehyde => Succinate. Succinate semialdehyde + NAD+ + H2O <=> Succinate + NADH + H+ (R00713, EC 1.2.1.16). Catalysed by succinate-semialdehyde dehydrogenase / glutarate-semialdehyde dehydrogenase: Rmar_2008.
- Succinate semialdehyde => Succinate. Succinate semialdehyde + NADP+ + H2O <=> Succinate + NADPH + H+ (R00714, EC 1.2.1.16, 1.2.1.79). Catalysed by succinate-semialdehyde dehydrogenase / glutarate-semialdehyde dehydrogenase: Rmar_2008.
- Succinate <=> Fumarate. Quinone + Succinate <=> Hydroquinone + Fumarate (R02164, EC 1.3.5.1). Catalysed by succinate dehydrogenase flavoprotein subunit: Rmar_0210; succinate dehydrogenase iron-sulfur subunit: Rmar_0211; succinate dehydrogenase cytochrome b subunit: Rmar_0208; succinate dehydrogenase membrane anchor subunit: Rmar_0209.
- Pyruvate => (S)-2-Acetolactate. (S)-2-Acetolactate + CO2 <=> 2 Pyruvate (R00226, EC 2.2.1.6). Catalysed by acetolactate synthase I/II/III large subunit: Rmar_1444, Rmar_0736; acetolactate synthase I/III small subunit: Rmar_0737.
- Pyruvate => Acetyl-CoA. 2 Reduced ferredoxin + Acetyl-CoA + CO2 + 2 H+ <=> 2 Oxidized ferredoxin + Pyruvate + CoA (R01196, EC 1.2.7.1, 1.2.7.11). Catalysed by pyruvate ferredoxin oxidoreductase alpha subunit: Rmar_2584; pyruvate ferredoxin oxidoreductase beta subunit: Rmar_2585; pyruvate ferredoxin oxidoreductase gamma subunit: Rmar_2583; 2-oxoglutarate/2-oxoacid ferredoxin oxidoreductase subunit alpha: Rmar_0337; 2-oxoglutarate/2-oxoacid ferredoxin oxidoreductase subunit beta: Rmar_0336.
- Crotonoyl-CoA <=> (S)-3-Hydroxybutanoyl-CoA. (S)-3-Hydroxybutanoyl-CoA <=> Crotonoyl-CoA + H2O (R03026, EC 4.2.1.150, 4.2.1.17). Catalysed by short-chain-enoyl-CoA hydratase: Rmar_0094, Rmar_1550; 3-hydroxyacyl-CoA dehydrogenase / enoyl-CoA hydratase / 3-hydroxybutyryl-CoA epimerase: Rmar_1469.
- (S)-3-Hydroxybutanoyl-CoA <=> Acetoacetyl-CoA. (S)-3-Hydroxybutanoyl-CoA + NAD+ <=> Acetoacetyl-CoA + NADH + H+ (R01975, EC 1.1.1.35). Catalysed by 3-hydroxyacyl-CoA dehydrogenase / enoyl-CoA hydratase / 3-hydroxybutyryl-CoA epimerase: Rmar_1469; 3-hydroxyacyl-CoA dehydrogenase: Rmar_1707.
- (S)-3-Hydroxybutanoyl-CoA <=> Acetoacetyl-CoA. (S)-3-Hydroxybutanoyl-CoA + NADP+ <=> Acetoacetyl-CoA + NADPH + H+ (R01976, EC 1.1.1.157). Catalysed by 3-hydroxybutyryl-CoA dehydrogenase: Rmar_0752, Rmar_1552.
- (S)-3-Hydroxybutanoyl-CoA <=> (R)-3-Hydroxybutanoyl-CoA (R03276, EC 5.1.2.3). Catalysed by 3-hydroxyacyl-CoA dehydrogenase / enoyl-CoA hydratase / 3-hydroxybutyryl-CoA epimerase: Rmar_1469.
- (R)-3-Hydroxybutanoyl-CoA <=> Crotonoyl-CoA. (R)-3-Hydroxybutanoyl-CoA <=> Crotonoyl-CoA + H2O (R03027, EC 4.2.1.55). Catalysed by 3-hydroxybutyryl-CoA dehydratase: Rmar_2748.

## Compounds on the reference map, across all species
Pyruvate; Acetyl-CoA; L-Glutamate; 2-Oxoglutarate; Succinate; Succinyl-CoA; Fumarate; Methanol; Butanoyl-CoA; Acetoacetate; Acetone; Succinate semialdehyde; Butanoic acid; Acetoacetyl-CoA; 4-Aminobutanoate; (S)-3-Hydroxy-3-methylglutaryl-CoA; (R)-Malate; Diacetyl; (R)-Acetoin; Crotonoyl-CoA; 4-Hydroxybutanoic acid; (R)-3-Hydroxybutanoate; (S)-3-Hydroxybutanoyl-CoA; Maleic acid; Butanal; (S)-Acetoin; Propan-2-ol; Vinylacetyl-CoA; Glutaconyl-1-CoA; Butanoylphosphate; 2-Hydroxyglutarate; (R,R)-Butane-2,3-diol; (S,S)-Butane-2,3-diol; 2-Hydroxyglutaryl-CoA; (R)-3-Hydroxybutanoyl-CoA; (R)-3-((R)-3-Hydroxybutanoyloxy)butanoate; (S)-2-Acetolactate; 1-Butanol; Poly-beta-hydroxybutyrate; 3-Butynoate; 3-Butyn-1-al; 3-Butyn-1-ol; 4-Hydroxybutyryl-CoA; Methyl acetate; meso-2,3-Butanediol; Propane; Butane

## Related pathways
- Glycolysis / Gluconeogenesis; Citrate cycle (TCA cycle); Alanine, aspartate and glutamate metabolism; Arginine and proline metabolism; Pyruvate metabolism; Vitamin B6 metabolism
